A KEGG organism pathway
Organism: Francisella sp. MA067296 (Prokaryotes > Bacteria > other Gammaproteobacteria > Francisella)
Derived from the reference map by orthology, which does not show that the pathway is active here.

Reaction sequence 1
1) 3-Phospho-D-glycerate => 3-Phosphonooxypyruvate. 3-Phospho-D-glycerate + NAD+ <=> 3-Phosphonooxypyruvate + NADH + H+ (R01513, EC 1.1.1.95). Catalysed by D-3-phosphoglycerate dehydrogenase / 2-oxoglutarate reductase: BBG19_0566.
2) 3-Phosphonooxypyruvate => O-Phospho-L-serine. O-Phospho-L-serine + 2-Oxoglutarate <=> 3-Phosphonooxypyruvate + L-Glutamate (R04173, EC 2.6.1.52). Catalysed by phosphoserine aminotransferase: BBG19_0755.
3) O-Phospho-L-serine => L-Serine. O-Phospho-L-serine + H2O <=> L-Serine + Orthophosphate (R00582, EC 3.1.3.3). Catalysed by phosphoserine phosphatase: BBG19_1149.

Further reactions
* Glycine => L-Serine. 5,10-Methylenetetrahydrofolate + Glycine + H2O <=> Tetrahydrofolate + L-Serine (R00945, EC 2.1.2.1). Catalysed by glycine hydroxymethyltransferase: BBG19_0556.
* 2-Phospho-D-glycerate <=> Phosphoenolpyruvate. 2-Phospho-D-glycerate <=> Phosphoenolpyruvate + H2O (R00658, EC 4.2.1.11). Catalysed by enolase 1/2/3: BBG19_0532.
* Oxaloacetate => (S)-Malate. (S)-Malate + NAD+ <=> Oxaloacetate + NADH + H+ (R00342, EC 1.1.1.37). Catalysed by malate dehydrogenase: BBG19_0732.
* Acetate <=> Acetyl phosphate. ATP + Acetate <=> ADP + Acetyl phosphate (R00315, EC 2.7.2.1). Catalysed by acetate kinase: BBG19_0093.
* Acetyl phosphate <=> Acetyl-CoA. Acetyl-CoA + Orthophosphate <=> CoA + Acetyl phosphate (R00230, EC 2.3.1.8). Catalysed by phosphate acetyltransferase: BBG19_0094.
* Acetate <=> Acetyl-CoA. ATP + Acetate + CoA <=> AMP + Diphosphate + Acetyl-CoA (R00235, EC 6.2.1.1). Catalysed by acetyl-CoA synthetase: BBG19_0981.
* (2R)-3-Sulfolactate => 3-Sulfopyruvate. (2R)-3-Sulfolactate + NAD+ <=> 3-Sulfopyruvate + NADH + H+ (R07136, EC 1.1.1.37). Catalysed by malate dehydrogenase: BBG19_0732.
* Glycerone phosphate <=> D-Fructose 1,6-bisphosphate. D-Fructose 1,6-bisphosphate <=> Glycerone phosphate + D-Glyceraldehyde 3-phosphate (R01068, EC 4.1.2.13). Catalysed by fructose-bisphosphate aldolase, class II: BBG19_0463.
* D-Fructose 1,6-bisphosphate => D-Fructose 6-phosphate. D-Fructose 1,6-bisphosphate + H2O <=> D-Fructose 6-phosphate + Orthophosphate (R00762, EC 3.1.3.11). Catalysed by fructose-1,6-bisphosphatase II: BBG19_1475.
* L-Serine => 5,10-Methylenetetrahydromethanopterin. L-Serine + 5,6,7,8-Tetrahydromethanopterin <=> 5,10-Methylenetetrahydromethanopterin + Glycine + H2O (R09099, EC 2.1.2.1). Catalysed by glycine hydroxymethyltransferase: BBG19_0556.
* 2-Phospho-D-glycerate <=> 3-Phospho-D-glycerate (R01518, EC 5.4.2.12). Catalysed by 2,3-bisphosphoglycerate-independent phosphoglycerate mutase: BBG19_1181.
* S-(Hydroxymethyl)glutathione => S-Formylglutathione. S-(Hydroxymethyl)glutathione + NAD+ <=> S-Formylglutathione + NADH + H+ (R06983, EC 1.1.1.284). Catalysed by S-(hydroxymethyl)glutathione dehydrogenase / alcohol dehydrogenase: BBG19_1383.

Compounds on the reference map, across all species
CO2; Pyruvate; Acetyl-CoA; Acetate; Oxaloacetate; Glycine; Glyoxylate; Formate; L-Serine; Formaldehyde; Phosphoenolpyruvate; L-Tyrosine; D-Fructose 6-phosphate; Tetrahydrofolate; Glycerone phosphate; D-Glyceraldehyde 3-phosphate; Methanol; 5,10-Methylenetetrahydrofolate; (S)-Malate; Hydroxypyruvate; Glycerone; 3-Phospho-D-glycerate; D-Ribulose 5-phosphate; Methylamine; Acetyl phosphate; D-Xylulose 5-phosphate; CO; D-Glycerate; 2-Oxoadipate; D-Fructose 1,6-bisphosphate; Tyramine; Dimethylamine; Trimethylamine; Sulfoacetaldehyde; 2-Phospho-D-glycerate; Methanofuran; Coenzyme F420; Formylmethanofuran; O-Phospho-L-serine; S-Formylglutathione; N-Methyl-L-glutamate; Reduced coenzyme F420; Trimethylamine N-oxide; 5,6,7,8-Tetrahydromethanopterin; 5-Formyl-5,6,7,8-tetrahydromethanopterin; Methane; 3-Phosphonooxypyruvate; Coenzyme M; 2-(Methylthio)ethanesulfonate; 5,10-Methenyltetrahydromethanopterin; L-Malyl-CoA; 5,10-Methylenetetrahydromethanopterin; 5-Methyl-5,6,7,8-tetrahydromethanopterin; Coenzyme B; 5-Amino-6-(1-D-ribitylamino)uracil; Coenzyme M 7-mercaptoheptanoylthreonine-phosphate heterodisulfide; 3-Sulfopyruvate; D-arabino-Hex-3-ulose 6-phosphate; (2R)-O-Phospho-3-sulfolactate; (2R)-3-Sulfolactate; S-(Hydroxymethyl)glutathione; (R)-(Homo)2-citrate; 2-Oxopimelate; 2-Oxosuberate; 7-Oxoheptanoic acid; 7-Mercaptoheptanoic acid; 7-Mercaptoheptanoylthreonine; (-)-threo-Iso(homo)2-citrate; (R)-(Homo)3-citrate; (-)-threo-Iso(homo)3-citrate; 5-Methyl-H4SPT; Tetrahydrosarcinapterin; Coenzyme F420-3; Coenzyme F420-1; Coenzyme F420-0; 7,8-Didemethyl-8-hydroxy-5-deazariboflavin; (2S)-Lactyl-2-diphospho-5'-guanosine; (2S)-2-Phospholactate; cis-(Homo)2-aconitate; cis-(Homo)3-aconitate; gamma-Glutamyltyramine; (5-Formylfuran-3-yl)methyl phosphate; [5-(Aminomethyl)furan-3-yl]methyl phosphate; [5-(Aminomethyl)furan-3-yl]methyl diphosphate; (4-{4-[2-(gamma-L-Glutamylamino)ethyl]phenoxymethyl}furan-2-yl)methanamine; 5-Amino-5-(4-hydroxybenzyl)-6-(D-ribitylimino)-5,6-dihydrouracil; Dehydro coenzyme F420-0; Enolpyruvoyl-2-diphospho-5'-guanosine

The pathway described above: Methane metabolism - Francisella sp. MA067296
KEGG pathway frm00680
Class: Metabolism > Energy metabolism

Methane is metabolized principally by methanotrophs and methanogens in the global carbon cycle. Methanotrophs consume methane as the only source of carbon, while methanogens produce methane as a metabolic byproduct. Methylotrophs, which are microorganisms that can obtain energy for growth by oxidizing one-carbon compounds, such as methanol and methane, are situated between methanotrophs and methanogens. Methanogens can obtain energy for growth by converting a limited number of substrates to methane under anaerobic conditions. Three types of methanogenic pathways are known: CO2 to methane, methanol to methane, and acetate to methane. Methanogens use 2-mercaptoethanesulfonate (CoM; coenzyme M) as the terminal methyl carrier in methanogenesis and have four enzymes for CoM biosynthesis. Coenzyme B-Coenzyme M heterodisulfide reductase (Hdr), requiring for the final reaction steps of methanogenic pathway, is divided into two types: cytoplasmic HdrABC in most methanogens and membrane-bound HdrED in Methanosarcina species. In methanotrophs and methyltrophs methane is oxidized to form formaldehyde, which is at the diverging point for further oxidation to CO2 for energy source and assimilation for biosynthesis. There are three pathways that convert formaldehyde to C2 or C3 compounds: serine pathway, ribulose monophosphate pathway, and xylulose monophosphate pathway. The first two pathways are found in prokaryotes and the third is found in yeast. As a special case of methylotrophs, various amines can be used as carbon sources in trimethylamine metabolism.

Modules complete in this genome
* Serine biosynthesis, glycerate-3P => serine (M00020)

Related pathways
* Glycolysis / Gluconeogenesis; Pentose phosphate pathway; Glycine, serine and threonine metabolism; Lysine biosynthesis; Glyoxylate and dicarboxylate metabolism; Other carbon fixation pathways; Riboflavin metabolism; Folate biosynthesis; Nitrogen metabolism; Sulfur metabolism
